Malonyl-CoA biosynthesis in Pusillimonas noertemannii

Class: Lipid metabolism. Proteins placed by automatic annotation (unreviewed entries).

Sub-pathway: malonyl-CoA from acetyl-CoA
Step 1 of 1: biotin carboxylase (EC 6.3.4.14). Genes: C7440_0553 (A0A2U1CQP9)
  N(6)-biotinyl-L-lysyl-[protein] + hydrogencarbonate + ATP = N(6)-carboxybiotinyl-L-lysyl-[protein] + ADP + phosphate + H(+) [RHEA:13501]
Step 1 of 1: acetyl-CoA carboxytransferase (EC 2.1.3.15). Genes: accA (C7440_2594, A0A2U1CLJ4), accD (C7440_1144, A0A2U1CS88)
  N(6)-carboxybiotinyl-L-lysyl-[protein] + acetyl-CoA = N(6)-biotinyl-L-lysyl-[protein] + malonyl-CoA [RHEA:54728]
